L-leucine biosynthesis in Planococcus citreus

Class: Amino-acid biosynthesis. Proteins placed by automatic annotation (unreviewed entries).

Sub-pathway: L-leucine from 3-methyl-2-oxobutanoate
Step 1 of 4: 2-isopropylmalate synthase (EC 2.3.3.13). Genes: leuA (DFR62_3322, A0A497YIT8)
  3-methyl-2-oxobutanoate + acetyl-CoA + H2O = (2S)-2-isopropylmalate + CoA + H(+) [RHEA:21524]
Step 2 of 4: 3-isopropylmalate dehydratase (EC 4.2.1.33). Genes: leuD (DFR62_3325, A0A497YBV6), leuC (DFR62_3324, A0A497YDS5)
  (2R,3S)-3-isopropylmalate = (2S)-2-isopropylmalate [RHEA:32287]
Step 3 of 4: 3-isopropylmalate dehydrogenase (EC 1.1.1.85). Genes: leuB (DFR62_3323, A0A497YM02)
  (2R,3S)-3-isopropylmalate + NAD(+) = 4-methyl-2-oxopentanoate + CO2 + NADH [RHEA:32271]
Step 4 of 4: branched-chain-amino-acid transaminase (EC 2.6.1.42). Genes: ilvE (DFR62_3317, A0A497YBV7)
  L-leucine + 2-oxoglutarate = 4-methyl-2-oxopentanoate + L-glutamate [RHEA:18321]
  L-isoleucine + 2-oxoglutarate = (S)-3-methyl-2-oxopentanoate + L-glutamate [RHEA:24801]
  L-valine + 2-oxoglutarate = 3-methyl-2-oxobutanoate + L-glutamate [RHEA:24813]
Step 4 of 4: branched-chain-amino-acid transaminase (EC 2.6.1.42). Genes: DFR62_1577 (A0A497YSV6)
  L-valine + 2-oxoglutarate = 3-methyl-2-oxobutanoate + L-glutamate [RHEA:24813]
  L-isoleucine + 2-oxoglutarate = (S)-3-methyl-2-oxopentanoate + L-glutamate [RHEA:24801]
  L-leucine + 2-oxoglutarate = 4-methyl-2-oxopentanoate + L-glutamate [RHEA:18321]
